GMP biosynthesis in Physeter macrocephalus

Class: Purine metabolism. Proteins placed by automatic annotation (unreviewed entries).

Sub-pathway: GMP from XMP (L-Gln route)
Step 1 of 1: GMP synthase (glutamine-hydrolyzing) (EC 6.3.5.2). Genes: GMPS (A0A2Y9SUA3)
  XMP + L-glutamine + ATP + H2O = GMP + L-glutamate + AMP + diphosphate + 2 H(+) [RHEA:11680]
